Methylamine degradation in Micromonospora sagamiensis

Class: One-carbon metabolism. Proteins placed by automatic annotation (unreviewed entries).

Other members. Genes: JD81_03965 (A0A562WJP5), JD81_04524 (A0A562WL02)
